# Fructose and mannose metabolism - Aquibium oceanicum
KEGG pathway meso00051
Organism: Aquibium oceanicum (Prokaryotes > Bacteria > Alphaproteobacteria > Aquibium)
Projected from a reference pathway through KEGG orthologs, so not all of it need apply to this organism.
Only part of this genome's gene assignments is listed here.
Class: Metabolism > Carbohydrate metabolism

Reactions:
D-Mannose 6-phosphate <=> D-Mannose 1-phosphate (R01818, EC 5.4.2.8). Catalysed by phosphomannomutase / phosphoglucomutase: BSQ44_01135.
D-Fructose => D-Fructose 6-phosphate. ATP + D-Fructose <=> ADP + D-Fructose 6-phosphate (R00760, EC 2.7.1.4). Catalysed by fructokinase: BSQ44_18565.
D-Fructose 6-phosphate => D-Fructose 1,6-bisphosphate. ATP + D-Fructose 6-phosphate <=> ADP + D-Fructose 1,6-bisphosphate (R00756, EC 2.7.1.11). Catalysed by 6-phosphofructokinase 2: BSQ44_00950.
D-Fructose 1,6-bisphosphate => D-Fructose 6-phosphate. D-Fructose 1,6-bisphosphate + H2O <=> D-Fructose 6-phosphate + Orthophosphate (R00762, EC 3.1.3.11). Catalysed by fructose-1,6-bisphosphatase II / sedoheptulose-1,7-bisphosphatase: BSQ44_14575.
D-Fructose 1,6-bisphosphate <=> D-Glyceraldehyde 3-phosphate. D-Fructose 1,6-bisphosphate <=> Glycerone phosphate + D-Glyceraldehyde 3-phosphate (R01068, EC 4.1.2.13). Catalysed by fructose-bisphosphate aldolase, class I: BSQ44_01205.
D-Glyceraldehyde 3-phosphate <=> Glycerone phosphate (R01015, EC 5.3.1.1). Catalysed by triosephosphate isomerase (TIM): BSQ44_13860.
D-Fructose 1-phosphate <=> Glycerone phosphate + D-Glyceraldehyde (R02568, EC 4.1.2.13). Catalysed by fructose-bisphosphate aldolase, class I: BSQ44_01205.
D-Sorbitol <=> D-Fructose. D-Sorbitol + NAD+ <=> D-Fructose + NADH + H+ (R00875, EC 1.1.1.-). Catalysed by galactitol 2-dehydrogenase / sorbitol dehydrogenase: BSQ44_18575.
